Ligases: forming phosphoric ester bonds (EC 6.5) in the metabolic network rhea_METKA of Methanopyrus kandleri (strain AV19 / DSM 6324 / JCM 9639 / NBRC 100938)

- cyclic 2,3-diphosphoglycerate synthase: cyclic (2R)-2,3-bisphosphoglycerate + ADP + phosphate <=> ATP + H(+) + (2R)-2,3-bisphosphoglycerate [generic compartment 1]. Genes: MK_RS02700. EC 6.5.1.9
- RNA 3'-terminal-phosphate cyclase (ATP): a 3'-end 3'-phospho-ribonucleotide-RNA + ATP <=> a 3'-end 2',3'-cyclophospho-ribonucleotide-RNA + diphosphate + AMP [generic compartment 1]. Genes: rtcA. EC 6.5.1.4
- 3'-phosphate/5'-hydroxy nucleic acid ligase: a 3'-end 3'-phospho-ribonucleotide-RNA + a 5'-end dephospho-ribonucleoside-RNA + GTP <=> GMP + diphosphate + a ribonucleotidyl-ribonucleotide-RNA [generic compartment 1]. Genes: MK_RS08970. EC 6.5.1.8
- 3'-phosphate/5'-hydroxy nucleic acid ligase: a 3'-end 2',3'-cyclophospho-ribonucleotide-RNA + a 5'-end dephospho-ribonucleoside-RNA + GTP + H2O <=> GMP + diphosphate + a ribonucleotidyl-ribonucleotide-RNA [generic compartment 1]. Genes: MK_RS08970. EC 6.5.1.8
